Other glycan degradation - Listeria welshimeri
KEGG pathway lwe00511
Organism: Listeria welshimeri (Prokaryotes > Bacteria > Bacilli > Listeria)
Derived from the reference map by orthology, which does not show that the pathway is active here.
Class: Metabolism > Glycan biosynthesis and metabolism

Genes
* lwe2034: glycosyl hydrolase, family 38 [K01191; EC 3.2.1.24]
* lwe2035: alpha-mannosidase [K01191; EC 3.2.1.24]
